Pathway: Butanoate metabolism - Thermosediminibacter oceani
KEGG pathway toc00650
Organism: Thermosediminibacter oceani (Prokaryotes > Bacteria > Clostridia > Thermosediminibacter)
The steps and any description are KEGG's general ones. This genome's genes are matched to them by orthology.
Class: Metabolism > Carbohydrate metabolism

Reactions:
- Pyruvate => Acetyl-CoA. 2 Reduced ferredoxin + Acetyl-CoA + CO2 + 2 H+ <=> 2 Oxidized ferredoxin + Pyruvate + CoA (R01196, EC 1.2.7.1, 1.2.7.11). Catalysed by pyruvate ferredoxin oxidoreductase alpha subunit: Toce_2139; pyruvate ferredoxin oxidoreductase beta subunit: Toce_2138; pyruvate ferredoxin oxidoreductase delta subunit: Toce_2140; pyruvate ferredoxin oxidoreductase gamma subunit: Toce_2141; 2-oxoglutarate/2-oxoacid ferredoxin oxidoreductase subunit alpha: Toce_0834, Toce_1204; 2-oxoglutarate/2-oxoacid ferredoxin oxidoreductase subunit beta: Toce_0835, Toce_1203.
- Butanal => Butanoyl-CoA. Butanal + CoA + NAD+ <=> Butanoyl-CoA + NADH + H+ (R01172, EC 1.2.1.10). Catalysed by acetaldehyde dehydrogenase: Toce_0377.
- Butanoyl-CoA <=> Butanoylphosphate. Butanoyl-CoA + Orthophosphate <=> CoA + Butanoylphosphate (R01174, EC 2.3.1.19). Catalysed by phosphate butyryltransferase: Toce_0830, Toce_1565.
- Butanoic acid <=> Butanoylphosphate. ATP + Butanoic acid <=> ADP + Butanoylphosphate (R01688, EC 2.7.2.7). Catalysed by butyrate kinase: Toce_0832, Toce_1566.
- Glutaconyl-1-CoA => Crotonoyl-CoA. Glutaconyl-1-CoA <=> Crotonoyl-CoA + CO2 (R03028, EC 1.3.8.6, 7.2.4.5). Catalysed by carboxybiotin decarboxylase: Toce_1828, Toce_1527; glutaconyl-CoA/methylmalonyl-CoA decarboxylase subunit gamma: Toce_1194, Toce_1829; glutaconyl-CoA/methylmalonyl-CoA decarboxylase subunit delta: Toce_1195, Toce_1830.
- Succinyl-CoA <=> Succinate. Succinyl-CoA + Acetate <=> Acetyl-CoA + Succinate (R10343, EC 2.8.3.18). Catalysed by succinyl-CoA:acetate CoA-transferase: Toce_1836.

Compounds on the reference map, across all species:
Pyruvate; Acetyl-CoA; L-Glutamate; 2-Oxoglutarate; Succinate; Succinyl-CoA; Fumarate; Methanol; Butanoyl-CoA; Acetoacetate; Acetone; Succinate semialdehyde; Butanoic acid; Acetoacetyl-CoA; 4-Aminobutanoate; (S)-3-Hydroxy-3-methylglutaryl-CoA; (R)-Malate; Diacetyl; (R)-Acetoin; Crotonoyl-CoA; 4-Hydroxybutanoic acid; (R)-3-Hydroxybutanoate; (S)-3-Hydroxybutanoyl-CoA; Maleic acid; Butanal; (S)-Acetoin; Propan-2-ol; Vinylacetyl-CoA; Glutaconyl-1-CoA; Butanoylphosphate; 2-Hydroxyglutarate; (R,R)-Butane-2,3-diol; (S,S)-Butane-2,3-diol; 2-Hydroxyglutaryl-CoA; (R)-3-Hydroxybutanoyl-CoA; (R)-3-((R)-3-Hydroxybutanoyloxy)butanoate; (S)-2-Acetolactate; 1-Butanol; Poly-beta-hydroxybutyrate; 3-Butynoate; 3-Butyn-1-al; 3-Butyn-1-ol; 4-Hydroxybutyryl-CoA; Methyl acetate; meso-2,3-Butanediol; Propane; Butane

Related pathways:
- Glycolysis / Gluconeogenesis; Citrate cycle (TCA cycle); Alanine, aspartate and glutamate metabolism; Arginine and proline metabolism; Pyruvate metabolism
